A KEGG organism pathway
Organism: Neorhizobium sp. SOG26 (Prokaryotes > Bacteria > Alphaproteobacteria > Neorhizobium)
Genes are placed on KEGG's reference pathway by orthology. The organism may not use every step.

## Reactions
Maleamate => Maleic acid. Maleic acid + Ammonia <=> Maleamate + H2O (R03540, EC 3.5.1.107). Catalysed by maleamate amidohydrolase: CYG48_16650.
Nicotinate D-ribonucleotide <=> Deamino-NAD+. ATP + Nicotinate D-ribonucleotide <=> Diphosphate + Deamino-NAD+ (R03005, EC 2.7.7.18). Catalysed by nicotinate-nucleotide adenylyltransferase: CYG48_14795.
Deamino-NAD+ => NAD+. ATP + Deamino-NAD+ + Ammonia <=> AMP + Diphosphate + NAD+ (R00189, EC 6.3.1.5). Catalysed by NAD+ synthase: nadE (CYG48_00430), CYG48_04155, CYG48_07370.
Succinate semialdehyde => Succinate. Succinate semialdehyde + NAD+ + H2O <=> Succinate + NADH + H+ (R00713, EC 1.2.1.16). Catalysed by succinate-semialdehyde dehydrogenase / glutarate-semialdehyde dehydrogenase: CYG48_11735, CYG48_17060.
Succinate semialdehyde => Succinate. Succinate semialdehyde + NADP+ + H2O <=> Succinate + NADPH + H+ (R00714, EC 1.2.1.16, 1.2.1.79). Catalysed by succinate-semialdehyde dehydrogenase / glutarate-semialdehyde dehydrogenase: CYG48_11735, CYG48_17060.
(2R,3S)-2,3-Dimethylmalate <=> Propanoate + Pyruvate (R01355, EC 4.1.3.32). Catalysed by 2,3-dimethylmalate lyase: CYG48_16600.
Nicotinate D-ribonucleotide <=> Nicotinate. Nicotinate D-ribonucleotide + Diphosphate + ADP + Orthophosphate <=> Nicotinate + 5-Phospho-alpha-D-ribose 1-diphosphate + ATP + H2O + H+ (R01724, EC 6.3.4.21). Catalysed by nicotinate phosphoribosyltransferase: pncB (CYG48_16035).
Nicotinate D-ribonucleotide => Nicotinate D-ribonucleoside. Nicotinate D-ribonucleotide + H2O <=> Nicotinate D-ribonucleoside + Orthophosphate (R03346, EC 3.1.3.5). Catalysed by 5'/3'-nucleotidase: CYG48_06050; 5'-nucleotidase / UDP-sugar diphosphatase: CYG48_10960.
Nicotinate D-ribonucleoside <=> Nicotinate. Nicotinate D-ribonucleoside + Orthophosphate <=> Nicotinate + alpha-D-Ribose 1-phosphate + H+ (R02295, EC 2.4.2.1). Catalysed by purine-nucleoside phosphorylase: CYG48_16150.
Deamino-NAD+ => Nicotinate D-ribonucleotide. Deamino-NAD+ + H2O <=> AMP + Nicotinate D-ribonucleotide (R03004, EC 3.6.1.22, 3.6.1.9). Catalysed by NAD+ diphosphatase: CYG48_15830; nucleoside triphosphate diphosphatase: CYG48_07980.
Nicotinamide => Nicotinate. Nicotinamide + H2O <=> Nicotinate + Ammonia (R01268, EC 3.5.1.19). Catalysed by nicotinamidase/pyrazinamidase: CYG48_08310.
NAD+ => Nicotinamide D-ribonucleotide. NAD+ + H2O <=> AMP + Nicotinamide D-ribonucleotide (R00103, EC 3.6.1.22, 3.6.1.9). Catalysed by NAD+ diphosphatase: CYG48_15830; nucleoside triphosphate diphosphatase: CYG48_07980.
Nicotinamide D-ribonucleotide <=> NAD+. ATP + Nicotinamide D-ribonucleotide <=> Diphosphate + NAD+ (R00137, EC 2.7.7.18). Catalysed by nicotinate-nucleotide adenylyltransferase: CYG48_14795.
NAD+ => NADP+. ATP + NAD+ <=> ADP + NADP+ (R00104, EC 2.7.1.23). Catalysed by NAD+ kinase: CYG48_04780.
NAD+ <=> NADP+. NADPH + NAD+ <=> NADP+ + NADH (R00112, EC 1.6.1.1). Catalysed by NAD(P) transhydrogenase: CYG48_06170.
NAD+ <=> NADP+. NADPH + NAD+ + H+ <=> NADP+ + NADH + H+ (R13176, EC 7.1.1.1). Catalysed by proton-translocating NAD(P)+ transhydrogenase subunit alpha: CYG48_11215, CYG48_11220; proton-translocating NAD(P)+ transhydrogenase subunit beta: CYG48_11210.
Nicotinamide D-ribonucleotide => Nicotinate D-ribonucleotide. Nicotinamide D-ribonucleotide + H2O <=> Nicotinate D-ribonucleotide + Ammonia (R02322, EC 3.5.1.42). Catalysed by nicotinamide-nucleotide amidase: CYG48_08035.
Nicotinamide D-ribonucleotide => Nicotinamide-beta-riboside. Nicotinamide D-ribonucleotide + H2O <=> Nicotinamide-beta-riboside + Orthophosphate (R02323, EC 3.1.3.5). Catalysed by 5'/3'-nucleotidase: CYG48_06050; 5'-nucleotidase / UDP-sugar diphosphatase: CYG48_10960.
Nicotinamide-beta-riboside <=> Nicotinamide. Nicotinamide-beta-riboside + Orthophosphate <=> Nicotinamide + alpha-D-Ribose 1-phosphate (R02294, EC 2.4.2.1). Catalysed by purine-nucleoside phosphorylase: CYG48_16150.

Name of this pathway: Nicotinate and nicotinamide metabolism - Neorhizobium sp. SOG26
KEGG pathway neo00760
Class: Metabolism > Metabolism of cofactors and vitamins
